Erythritol degradation in Yoonia vestfoldensis SKA53

Class: Carbohydrate metabolism. Proteins placed by automatic annotation (unreviewed entries).

Member: L-erythrulose-1-phosphate isomerase (EC 5.3.1.33). Genes: tpiA (SKA53_02701, A3V463)
  L-erythrulose 1-phosphate = D-erythrulose 4-phosphate [RHEA:49588]
